GDP-L-fucose biosynthesis via de novo pathway in Methylocucumis oryzae

Class: Nucleotide-sugar biosynthesis. Proteins placed by automatic annotation (unreviewed entries).

Sub-pathway: GDP-L-fucose from GDP-alpha-D-mannose
Step 2 of 2: GDP-L-fucose synthase (EC 1.1.1.271). Genes: fcl (VZ94_07255, A0A0F3IJY3)
  GDP-beta-L-fucose + NADP(+) = GDP-4-dehydro-alpha-D-rhamnose + NADPH + H(+) [RHEA:18885]
